Asparagine biosynthesis in Alkalimarinus coralli SCSIO 12638

Genome GCF_023650495.1 (Gammaproteobacteria); 1 of 2 orthologous groups present.

- AsnB, Asparagine synthetase B (glutamine-hydrolyzing) (COG0367; EC 6.3.5.4): MY524_RS18595 (WP_250657347.1, 616 aa)
Not found in this genome: AsnA (COG2502)
